MapMan bin: Carbohydrate metabolism > sorbitol metabolism
Species: Schrenkiella parvula
Database: MapMan bin assignment (PLAZA 5.0)
Identifier: 3.5
Parent bin: Carbohydrate metabolism
Child terms with annotated genes: Carbohydrate metabolism > sorbitol metabolism > aldose 6-phosphate reductase (1); Carbohydrate metabolism > sorbitol metabolism > sorbitol dehydrogenase (1)

Carbohydrate metabolism > sorbitol metabolism > aldose 6-phosphate reductase (1):
Sp4g00450

Carbohydrate metabolism > sorbitol metabolism > sorbitol dehydrogenase (1):
- Sp6g14220
